One subsystem of 2815358.3 (emmamglass/ProbioticsAndWomensHealth), a genome-scale metabolic model of Leclercia pneumoniae: 37 reactions and 95 genes.
The model file names no subsystems; reactions are grouped by the subsystem or pathway that their identifiers have in BiGG, VMH, KEGG or MetaCyc, so a group may be only a fragment of its pathway.
Identifiers like enc:ECL_02981 are KEGG genes, often of other species, which seem to stand in for this genome's matching genes.

- D-Glucose ⇌ beta-D-Glucose in the cytosol. Aldose 1-epimerase (EC 5.1.3.3), encoded by enc:ECL_02981 or abf:AMK58_17740.
- ATP + beta-D-Glucose ⇌ beta-D-Glucose 6-phosphate + ADP + H+ in the cytosol. Glucokinase (EC 2.7.1.1, 2.7.1.2), encoded by byi:BYI23_A007240 or pmo:Pmob_0855 or hht:F506_07180 or rdp:RD2015_3675 or aon:DEH84_11885 or lbh:Lbuc_2021 or mfla:GO485_10425 or myl:C3E77_01360 or fva:FV113G1_02150 or lea:GNG26_16015.
- Salicin-6P + H2O ⇌ Saligenin + beta-D-Glucose 6-phosphate in the cytosol. Salicin 6-phosphate glucohydrolase (EC 3.2.1.86), encoded by ent:Ent638_3965 or lee:DVA44_04955 or lee:DVA44_04480 or eas:Entas_2901 or sof:NCTC11214_02786 or lei:C2U54_21905 or leh:C3F35_02140 or exf:BFV63_18130 or lef:LJPFL01_0042 or echg:FY206_08170.
- Arbutin-6P + H2O ⇌ Quinol + beta-D-Glucose 6-phosphate in the cytosol. Arbutin 6-phosphate glucohydrolase (EC 3.2.1.86), encoded by ent:Ent638_3965 or lee:DVA44_04955 or lee:DVA44_04480 or eas:Entas_2901 or sof:NCTC11214_02786 or lei:C2U54_21905 or leh:C3F35_02140 or exf:BFV63_18130 or lef:LJPFL01_0042 or echg:FY206_08170.
- D-glucose-6-phosphate ⇌ beta-D-Glucose 6-phosphate in the cytosol. Glucose-6-Phosphate Isomerase (EC 5.1.3.15, 5.3.1.9), encoded by eec:EcWSU1_01756 or lew:DAI21_03130 or stek:AXG53_18125 or vei:Veis_4222.
- beta-D-Glucose 6-phosphate ⇌ D-fructose-6-phosphate in the cytosol. Glucose-6-Phosphate Isomerase (EC 5.3.1.9), encoded by lew:DAI21_03130 or vei:Veis_4222.
- Ethanol + NAD ⇌ NADH + H+ + Acetaldehyde in the cytosol. ALCOHOL-DEHYDROG-RXN (EC 1.1.1.1, 1.1.1.71), encoded by bpt:Bpet3517 or pek:FFJ24_001340 or ecli:ECNIH5_11440 or reh:H16_B1699 or eas:Entas_4369 or trb:HB776_05105 or lef:LJPFL01_2119 or laz:A8A57_12005 or hya:HY04AAS1_1631 or fla:SY85_15740 or lax:APT61_10405 or gfe:Gferi_05060.
- H2O + NAD + Acetaldehyde ⇌ NADH + Acetate + 2 H+ in the cytosol. Aldehyde Dehydrogenase, Putative (Aldh) (EC 1.2.1.3, 1.2.1.5), encoded by elg:BH714_17530.
- Acetate + ATP + CoA ⇌ ADP + Phosphate + Acetyl-CoA in the cytosol. Acetate--Coa Ligase (Adp-Forming) (EC 6.2.1.13), encoded by tag:Tagg_0726.
- CoA + Pyruvate + 2 Oxidizedferredoxin ⇌ CO2 + Acetyl-CoA + H+ + 2 Reducedferredoxin in the cytosol. pyruvate synthase (EC 1.2.7.-, 1.2.7.1), encoded by eclg:EC036_22990.
- Acetyl-CoA + Dihydrolipoamide ⇌ CoA + S-Acetyldihydrolipoamide in the cytosol. DIHYDLIPACETRANS-RXN (EC 2.3.1.12), encoded by dca:Desca_0775 or ecan:CWI88_18385.
- Lipoamide + 2-Hydroxyethyl-ThPP ⇌ TPP + S-Acetyldihydrolipoamide in the cytosol. 2-(alpha-Hydroxyethyl)thiamine diphosphate:lipoamide (EC 1.2.4.1), encoded by ecan:CWI88_18390.
- Pyruvate + TPP + H+ → CO2 + 2-Hydroxyethyl-ThPP in the cytosol. pyruvate dehydrogenase E1 component alpha subunit (EC 1.2.4.1, 2.2.1.6, 4.1.1.1), encoded by rub:GBA63_11955 or msa:Mycsm_04004 or ecln:ECNIH4_00395 or ecan:CWI88_18390 or ent:Ent638_0624 or lax:APT61_18665 or ecln:ECNIH4_00400 or enc:ECL_05013 or ecan:CWI88_03920 or ler:GNG29_22250.
- H2O + NADP + Acetaldehyde ⇌ NADPH + Acetate + 2 H+ in the cytosol. Aldehyde Dehydrogenase, Putative / Antiquitin, Putative (EC 1.2.1.3, 1.2.1.4, 1.2.1.5), encoded by ecle:ECNIH2_22650.
- ATP + CoA + Acetate → PPi + AMP + Acetyl-CoA + H+ in the cytosol. Acetyl-Coa Synthetase (EC 6.2.1.1), encoded by ent:Ent638_0276 or hyb:Q5W_03760.
- Pyrroloquinoline-quinone + Ethanol → Acetaldehyde + PQQH2 in the cytosol. Ethanol:Cytochrome C Oxidoreductase (EC 1.1.2.8), encoded by rhz:RHPLAN_58260.
- Salicin + Protein N-pros-phosphohistidine ⇌ Salicin-6P + Protein histidine in the cytosol. Protein-N(pai)-phosphohistidine:sugar N(pai)-phosphotransferase (EC 2.7.1.69), encoded by enc:ECL_03747 or ecln:ECNIH4_05150.
- Protein N-pros-phosphohistidine + ALPHA-D-GLUCOSE ⇌ Protein histidine + 6-O-phosphonato-alpha-D-glucopyranose in the cytosol. Protein-N(pai)-phosphohistidine:sugar N(pai)-phosphotransferase (EC 2.7.1.69), encoded by cfq:C2U38_10575 or enc:ECL_03747 or ecln:ECNIH4_14035 or lei:C2U54_15245 or echg:FY206_09315 or lew:DAI21_21210 or elg:BH714_12910.
- Ursin + Protein N-pros-phosphohistidine ⇌ Arbutin-6P + Protein histidine in the cytosol. Protein-N(pai)-phosphohistidine:sugar N(pai)-phosphotransferase (EC 2.7.1.69), encoded by enc:ECL_03747 or ecln:ECNIH4_05150.
- ATP + ALPHA-D-GLUCOSE ⇌ 6-O-phosphonato-alpha-D-glucopyranose + ADP + H+ in the cytosol. ATP:alpha-D-glucose 6-phosphotransferase (EC 2.7.1.1, 2.7.1.2), encoded by byi:BYI23_A007240 or pmo:Pmob_0855 or hht:F506_07180 or rdp:RD2015_3675 or aon:DEH84_11885 or lbh:Lbuc_2021 or mfla:GO485_10425 or myl:C3E77_01360 or fva:FV113G1_02150 or lea:GNG26_16015.
- 6-O-phosphonato-alpha-D-glucopyranose ⇌ 6-O-phosphonato-beta-D-fructofuranose in the cytosol. RXN-6182 (EC 5.3.1.9), encoded by lew:DAI21_03130 or vei:Veis_4222.
- 1,6-di-O-phosphonato-beta-D-fructofuranose + H2O ⇌ 6-O-phosphonato-beta-D-fructofuranose + Phosphate in the cytosol. D-fructose 1,6-diphosphatase (EC 3.1.3.11), encoded by kgo:CEW81_22140 or ent:Ent638_4048 or laz:A8A57_17340.
- ATP + 6-O-phosphonato-beta-D-fructofuranose ⇌ ADP + H+ + 1,6-di-O-phosphonato-beta-D-fructofuranose in the cytosol. 6-phosphofructokinase (EC 2.7.1.11), encoded by lei:C2U54_14685 or ecln:ECNIH4_22305.
- 1,6-di-O-phosphonato-beta-D-fructofuranose ⇌ Glycerone-phosphate + Glyceraldehyde3-phosphate in the cytosol. 1,6-Diphosphofructose aldolase (EC 4.1.2.13), encoded by lei:C2U54_00335 or lei:C2U54_06420 or eas:Entas_2865 or dov:DSCO28_33870.
- Glyceraldehyde3-phosphate ⇌ Glycerone-phosphate in the cytosol. Triosephosphate Isomerase (EC 5.3.1.1), encoded by enl:A3UG_22490.
- NAD + Phosphate + Glyceraldehyde3-phosphate ⇌ 1,3-Bisphospho-D-glycerate + NADH + H+ in the cytosol. 3-phosphoglyceraldehyde dehydrogenase (EC 1.2.1.12, 1.2.1.59), encoded by leh:C3F35_22490 or kin:AB182_09920.
- ATP + 3-Phosphoglycerate ⇌ ADP + 1,3-Bisphospho-D-glycerate in the cytosol. 3-PGK (EC 2.7.2.3), encoded by laz:A8A57_17320 or dsd:GD606_04755.
- 3-Phosphoglycerate ⇌ 2-Phospho-D-glycerate in the cytosol. 2-Phospho-D-glycerate 2,3-phosphomutase (EC 5.4.2.1, 5.4.2.11, 5.4.2.12), encoded by ecln:ECNIH4_00825 or lee:DVA44_17085 or gta:BCM27_24235 or eas:Entas_0602.
- 2-Phospho-D-glycerate ⇌ H2O + Phosphoenolpyruvate in the cytosol. 14-3-2-protein (EC 4.2.1.11), encoded by lax:APT61_04635 or pfla:Pflav_081640.
- Oxaloacetate + GTP ⇌ CO2 + GDP + Phosphoenolpyruvate in the cytosol. Gtp:Oxaloacetate Carboxy-Lyase (Adding Gtp;Phosphoenolpyruvate-Forming) (EC 4.1.1.32), encoded by tbz:BK011_03200.
- ADP + Phosphoenolpyruvate + H+ ⇌ ATP + Pyruvate in the cytosol. ATP:pyruvate 2-O-phosphotransferase (EC 2.7.1.40), encoded by lax:APT61_08605 or leh:C3F35_01835.
- NAD + L-Lactate ⇌ NADH + Pyruvate + H+ in the cytosol. (S)-Lactate:NAD+ oxidoreductase (EC 1.1.1.27), encoded by lei:C2U54_16200.
- ATP + Oxaloacetate ⇌ ADP + CO2 + Phosphoenolpyruvate in the cytosol. ATP:oxaloacetate carboxy-lyase (transphosphorylating) (EC 4.1.1.49), encoded by ecle:ECNIH2_21715.
- Oxaloacetate + ITP → CO2 + Phosphoenolpyruvate + IDP in the cytosol. Itp:Oxaloacetate Carboxy-Lyase (Adding Itp; Phosphoenolpyruvate-Forming) (EC 4.1.1.32), encoded by tbz:BK011_03200.
- Dihydrolipoamide-E + NAD ⇌ NADH + H+ + Enzyme N6-(lipoyl)lysine in the cytosol. Enzyme N6-(Dihydrolipoyl)Lysine:Nad+ Oxidoreductase; Dihydrolipoyl Dehydrogenase (EC 1.8.1.4), encoded by ecan:CWI88_18380.
- Glucose-1-phosphate ⇌ D-glucose-6-phosphate in the cytosol. Phosphoglucomutase (EC 5.4.2.2, 5.4.2.5), encoded by lef:LJPFL01_1257 or stur:STURON_00823.
- H2O + Glucose-1-phosphate → Phosphate + ALPHA-D-GLUCOSE in the cytosol. Alpha-D-Glucose-1-Phosphate Phosphohydrolase (EC 3.1.3.10), encoded by enc:ECL_02633 or enc:ECL_05100.

Subsystem: Glycolysis / Gluconeogenesis